Organism: Roseimaritima ulvae. Proteins placed by automatic annotation (unreviewed entries).

Member: lipid IVA 3-deoxy-D-manno-octulosonic acid transferase (EC 2.4.99.12). Genes: waaA (UC8_37520, A0A5B9QX77)
  lipid IVA (E. coli) + CMP-3-deoxy-beta-D-manno-octulosonate = alpha-Kdo-(2->6)-lipid IVA (E. coli) + CMP + H(+) [RHEA:28066]

Pathway: LPS core biosynthesis (bacterial outer membrane biogenesis) in Roseimaritima ulvae.
